Transcription-Coupled Nucleotide Excision Repair (TC-NER)

Organism: Plasmodium falciparum
Source: Reactome R-PFA-6781827; GO: transcription-coupled nucleotide-excision repair (GO:0006283)

Inferred computationally, by protein orthology, from the curated human pathway; names of forms and residue numbers follow that pathway's proteins.

Evidence (PubMed): 23906714, 19023283, 11823795, 24954209, 3466163

Parent pathway: Nucleotide Excision Repair
Contains the pathways:
- Formation of TC-NER Pre-Incision Complex (followed by: Dual incision in TC-NER)
- Dual incision in TC-NER (followed by: Gap-filling DNA repair synthesis and ligation in TC-NER)
- Gap-filling DNA repair synthesis and ligation in TC-NER

Members (sub-pathways included) (44): PCNA1, PF13_0023, PF3D7_0110400, PF3D7_0203300, PF3D7_0205500, PF3D7_0215700, PF3D7_0218000, PF3D7_0219600, PF3D7_0303300, PF3D7_0308600, PF3D7_0317700, PF3D7_0318200, PF3D7_0319100, PF3D7_0322000, PF3D7_0512300, PF3D7_0630300, PF3D7_0708100, PF3D7_0710400, PF3D7_0811000, PF3D7_0923000, PF3D7_0934100, PF3D7_1027400, PF3D7_1037600, PF3D7_1111100, PF3D7_1211800, PF3D7_1213700, PF3D7_1234300, PF3D7_1235900, PF3D7_1241700, PF3D7_1244200, PF3D7_1308100, PF3D7_1313000, PF3D7_1314900, PF3D7_1342700, PF3D7_1352700, PF3D7_1353500, PF3D7_1364800, PF3D7_1368800, PF3D7_1441900, PF3D7_1442100, PF3D7_1463200, PF3D7_1463700, PF3D7_1472000, Q8ID50